# D-Amino acid metabolism - Desulfoglaeba alkanexedens
KEGG pathway dax00470
Organism: Desulfoglaeba alkanexedens (Prokaryotes > Bacteria > Thermodesulfobacteriota > Desulfoglaeba)
Genes are placed on KEGG's reference pathway by orthology. The organism may not use every step.
Class: Metabolism > Metabolism of other amino acids

Reactions:
L-Alanine <=> D-Alanine (R00401, EC 5.1.1.1). Catalysed by alanine racemase: alr (FDQ92_01285).
D-Alanine => D-Alanyl-D-alanine. ATP + 2 D-Alanine <=> ADP + Orthophosphate + D-Alanyl-D-alanine (R01150, EC 6.3.2.4). Catalysed by D-alanine-D-alanine ligase: FDQ92_09200, FDQ92_04145.
D-Glutamine => D-Glutamate. D-Glutamine + H2O <=> D-Glutamate + Ammonia (R01579, EC 3.5.1.2). Catalysed by phosphoribosylformylglycinamidine synthase subunit PurQ / glutaminase: FDQ92_14465.
D-Glutamate => UDP-N-acetylmuramoyl-L-alanyl-D-glutamate. ATP + UDP-N-acetylmuramoyl-L-alanine + D-Glutamate <=> ADP + Orthophosphate + UDP-N-acetylmuramoyl-L-alanyl-D-glutamate (R02783, EC 6.3.2.9). Catalysed by UDP-N-acetylmuramoylalanine--D-glutamate ligase: murD (FDQ92_09955).
LL-2,6-Diaminoheptanedioate <=> meso-2,6-Diaminoheptanedioate (R02735, EC 5.1.1.7). Catalysed by diaminopimelate epimerase: FDQ92_00950.
meso-2,6-Diaminoheptanedioate => L-Lysine. meso-2,6-Diaminoheptanedioate <=> L-Lysine + CO2 (R00451, EC 4.1.1.20). Catalysed by diaminopimelate decarboxylase: lysA (FDQ92_00945).
